Organism: Lonicera japonica
Source: MapMan bin assignment (PLAZA 5.0)

Nitrilase (1):
Lj2A971G34

MapMan bin: Clade-specific metabolism > Brassicaceae > glucosinolate degradation
Identifier: 30.1.2
Parent bin: Clade-specific metabolism > Brassicaceae
Child terms with annotated genes: Clade-specific metabolism > Brassicaceae > glucosinolate degradation > nitrilase (1)
